Menaquinone biosynthesis in Allosphingosinicella humi

Class: Quinol/quinone metabolism. Proteins placed by automatic annotation (unreviewed entries).

Sub-pathway: menaquinol from 1,4-dihydroxy-2-naphthoate
Step 2 of 2: demethylmenaquinone methyltransferase (EC 2.1.1.163); 2-methoxy-6-polyprenyl-1,4-benzoquinol methylase (EC 2.1.1.201). Genes: ubiE (DF286_11005, A0A2U2J4R5)
  a 2-demethylmenaquinol + S-adenosyl-L-methionine = a menaquinol + S-adenosyl-L-homocysteine + H(+) [RHEA:42640]
  a 2-methoxy-6-(all-trans-polyprenyl)benzene-1,4-diol + S-adenosyl-L-methionine = a 5-methoxy-2-methyl-3-(all-trans-polyprenyl)benzene-1,4-diol + S-adenosyl-L-homocysteine + H(+) [RHEA:28286]
